Cysteine and methionine metabolism in Methylobacterium sp. 4-46
Subsystem of KBase model GCF_000019365.1, a genome-scale metabolic model of Methylobacterium sp. 4-46. It holds 19 reactions and 23 genes.
The model file names no subsystems; reactions are grouped by the subsystem or pathway that their identifiers have in BiGG, VMH, KEGG or MetaCyc, so a group may be only a fragment of its pathway.

1. acetyl-CoA:L-serine O-acetyltransferase (rxn00423_c0), EC 2.3.1.30
   Acetyl-CoA + L-Serine -> CoA + O-Acetyl-L-serine  (cytosol)
   Genes: M446_RS11450 and M446_RS17120
   KEGG R00586

2. O3-acetyl-L-serine:hydrogen-sulfide 2-amino-2-carboxyethyltransferase (rxn00649_c0), EC 2.5.1.47, 2.5.1.65
   H2S + O-Acetyl-L-serine -> Acetate + L-Cysteine  (cytosol)
   Genes: M446_RS21395 and M446_RS11060
   KEGG R00897

3. O-Acetyl-L-homoserine succinate-lyase (adding cysteine) (rxn02302_c0), EC 2.5.1.48
   L-Cysteine + O-Acetyl-L-homoserine <-> Acetate + H+ + Cystathionine  (cytosol)
   Genes: M446_RS01215 and M446_RS16475
   KEGG R03217

4. L-Cysteine hydrogen-sulfide-lyase (deaminating; pyruvate-forming) (rxn00566_c0), EC 4.1.99.1, 4.4.1.1, 4.4.1.28
   H2O + L-Cysteine -> NH3 + Pyruvate + H+ + H2S  (cytosol)
   Genes: M446_RS06710 or M446_RS28345
   KEGG R00782

5. O4-succinyl-L-homoserine:hydrogen sulfide S-(3-amino-3-carboxypropyl)transferase (rxn05957_c0), EC 2.5.1.-, 2.5.1.48
   H2S + O-Succinyl-L-homoserine -> Succinate + Homocysteine  (cytosol)
   Genes: M446_RS22125 and M446_RS12590 and M446_RS12600 and M446_RS20655
   KEGG R01288

6. 5-Methyltetrahydrofolate:L-homocysteine S-methyltransferase (rxn00693_c0), EC 2.1.1.13
   Homocysteine + 5-Methyltetrahydrofolate <-> L-Methionine + Tetrahydrofolate  (cytosol)
   Genes: M446_RS20885
   KEGG R00946

7. ATP:L-methionine S-adenosyltransferase (rxn00126_c0), EC 2.5.1.6
   H2O + ATP + L-Methionine -> Phosphate + PPi + S-Adenosyl-L-methionine + H+  (cytosol)
   Genes: M446_RS25500
   KEGG R00177

8. S-adenosyl-L-methionine carboxy-lyase [(5-deoxy-5-adenosyl)(3-aminopropyl)methylsulfonium-forming] (rxn00127_c0), EC 4.1.1.50
   S-Adenosyl-L-methionine + H+ -> CO2 + S-Adenosylmethioninamine  (cytosol)
   KEGG R00178

9. S-Adenosylmethioninamine:putrescine 3-aminopropyltransferase (rxn01406_c0), EC 2.5.1.16
   Putrescine + S-Adenosylmethioninamine -> H+ + 5-Methylthioadenosine + Spermidine  (cytosol)
   Genes: M446_RS14255
   KEGG R01920

10. S-methyl-5'-thioadenosine:phosphate S-methyl-5-thio-alpha-D-ribosyl-transferase (rxn01022_c0), EC 2.4.2.28
   Phosphate + 5-Methylthioadenosine <-> Adenine + methylthioribose-1-phosphate  (cytosol)
   Genes: M446_RS32910
   KEGG R01402

11. 5-Methylthio-5-deoxy-D-ribose-1-phosphate ketol-isomerase (rxn03057_c0), EC 5.3.1.23
   methylthioribose-1-phosphate <-> methylthioribulose-1-phosphate  (cytosol)
   Genes: M446_RS29885
   KEGG R04420

12. ATP:S5-methyl-5-thio-D-ribose 1-phosphotransferase (rxn02894_c0), EC 2.7.1.100
   ATP + 5-Methylthio-D-ribose <-> ADP + H+ + methylthioribose-1-phosphate  (cytosol)
   Genes: M446_RS00620
   KEGG R04143

13. L-methionine:oxidized-thioredoxin S-oxidoreductase (rxn06077_c0), EC 1.8.4.13, 1.8.4.14
   H2O + L-Methionine + trdox <-> L-Methionine S-oxide + trdrd  (cytosol)
   Genes: M446_RS10330
   KEGG R02025

14. O-acetyl-L-homoserine acetate-lyase (L-homocysteine forming) (rxn06078_c0)
   H2S2O3 + O-Acetyl-L-homoserine + trdrd -> Acetate + H+ + Sulfite + Homocysteine + trdox  (cytosol)
   Genes: M446_RS12600 and M446_RS20655 and M446_RS22125 and M446_RS12590
   KEGG R02026

15. S-Adenosyl-L-homocysteine hydrolase (rxn00141_c0), EC 3.3.1.1
   H2O + S-Adenosyl-homocysteine <-> Homocysteine + Adenosine  (cytosol)
   Genes: M446_RS02440
   KEGG R00192

16. O-acetyl-L-homoserine:hydrogen sulfide S-(3-amino-3-carboxypropyl)transferase (rxn00952_c0), EC 2.5.1.49, 4.2.99.10
   H2S + O-Acetyl-L-homoserine -> Acetate + Homocysteine  (cytosol)
   Genes: M446_RS12600 and M446_RS22125 and M446_RS12590 and M446_RS20655
   KEGG R01287

17. Acetyl-CoA:L-homoserine O-acetyltransferase (rxn01303_c0), EC 2.3.1.31
   Acetyl-CoA + L-Homoserine -> CoA + O-Acetyl-L-homoserine  (cytosol)
   Genes: M446_RS05285 and M446_RS05290
   KEGG R01776

18. Succinyl-CoA:L-homoserine O-succinyltransferase (rxn01304_c0), EC 2.3.1.46
   Succinyl-CoA + L-Homoserine -> CoA + O-Succinyl-L-homoserine  (cytosol)
   Genes: M446_RS20660
   KEGG R01777

19. O-Succinyl-L-homoserine succinate-lyase (deaminating; 2-oxobutanoate-forming) (rxn00740_c0), EC 2.5.1.48, 4.3.1.-
   H2O + O-Succinyl-L-homoserine -> NH3 + Succinate + H+ + 2-Oxobutyrate  (cytosol)
   Genes: M446_RS01215 and M446_RS16475
   KEGG R00999